Pyruvate metabolism - Gavialis gangeticus (Gharial)
KEGG pathway ggn00620
Organism: Gavialis gangeticus (Gharial) (Eukaryotes > Animals > Reptiles > Crocodylia)
Genes are placed on KEGG's reference pathway by orthology. The organism may not use every step.
Class: Metabolism > Carbohydrate metabolism

Pyruvate oxidation, pyruvate => acetyl-CoA (module M00307, complete in this genome):
1. Pyruvate + Thiamin diphosphate => 2-(alpha-Hydroxyethyl)thiamine diphosphate. Pyruvate + Thiamin diphosphate <=> 2-(alpha-Hydroxyethyl)thiamine diphosphate + CO2 (R00014, EC 1.2.4.1). Catalysed by pyruvate dehydrogenase E1 component subunit alpha: PDHA1 (109302808); pyruvate dehydrogenase E1 component subunit beta: PDHB (109289015).
2. 2-(alpha-Hydroxyethyl)thiamine diphosphate + Enzyme N6-(lipoyl)lysine <=> [Dihydrolipoyllysine-residue acetyltransferase] S-acetyldihydrolipoyllysine + Thiamin diphosphate (R03270, EC 1.2.4.1). Catalysed by pyruvate dehydrogenase E1 component subunit alpha: PDHA1; pyruvate dehydrogenase E1 component subunit beta: PDHB.
3. [Dihydrolipoyllysine-residue acetyltransferase] S-acetyldihydrolipoyllysine <=> Acetyl-CoA + Enzyme N6-(dihydrolipoyl)lysine. Acetyl-CoA + Enzyme N6-(dihydrolipoyl)lysine <=> CoA + [Dihydrolipoyllysine-residue acetyltransferase] S-acetyldihydrolipoyllysine (R02569, EC 2.3.1.12). Catalysed by pyruvate dehydrogenase E2 component (dihydrolipoyllysine-residue acetyltransferase): DLAT (109292924).
  Alternative to steps 1-3: Pyruvate => Acetyl-CoA. Pyruvate + CoA + NAD+ <=> Acetyl-CoA + CO2 + NADH + H+ (R00209, EC 1.2.1.104). Catalysed by pyruvate dehydrogenase E1 component subunit alpha: PDHA1; pyruvate dehydrogenase E1 component subunit beta: PDHB; dihydrolipoyl dehydrogenase: DLD (109292126); pyruvate dehydrogenase E2 component (dihydrolipoyllysine-residue acetyltransferase): DLAT.
4. Enzyme N6-(dihydrolipoyl)lysine <=> Enzyme N6-(lipoyl)lysine. Enzyme N6-(dihydrolipoyl)lysine + NAD+ <=> Enzyme N6-(lipoyl)lysine + NADH + H+ (R07618, EC 1.8.1.4). Catalysed by dihydrolipoyl dehydrogenase: DLD.

Further reactions:
  (S)-Malate <=> Pyruvate + CO2. (S)-Malate + NADP+ <=> Pyruvate + CO2 + NADPH + H+ (R00216, EC 1.1.1.40). Catalysed by malate dehydrogenase (oxaloacetate-decarboxylating)(NADP+): ME1 (109299908), ME3 (109302830).
  Oxaloacetate <=> (S)-Malate. (S)-Malate + NAD+ <=> Oxaloacetate + NADH + H+ (R00342, EC 1.1.1.37). Catalysed by malate dehydrogenase: MDH1 (109296952); malate dehydrogenase: MDH2 (109293425).
  Phosphoenolpyruvate => Pyruvate. ATP + Pyruvate <=> ADP + Phosphoenolpyruvate (R00200, EC 2.7.1.40). Catalysed by pyruvate kinase: PKM (109288770); pyruvate kinase isozymes R/L: PKLR (109305098).
  Acetyl phosphate => Acetate. Acetyl phosphate + H2O <=> Acetate + Orthophosphate (R00317, EC 3.6.1.7). Catalysed by acylphosphatase: ACYP2 (109291208), ACYP1 (109298616).
  Acetyl-CoA => Acetate. Acetyl-CoA + H2O <=> CoA + Acetate (R00227, EC 3.1.2.1). Catalysed by acetyl-CoA hydrolase: ACOT12 (109298053).
  Acetate <=> Acetyl adenylate. ATP + Acetate <=> Diphosphate + Acetyl adenylate (R00316, EC 6.2.1.1). Catalysed by acetyl-CoA synthetase: ACSS1 (109296672), 109298631.
  Acetyl adenylate <=> Acetyl-CoA. Acetyl adenylate + CoA <=> AMP + Acetyl-CoA (R00236, EC 6.2.1.1). Catalysed by acetyl-CoA synthetase: ACSS1, 109298631.
  Acetyl-CoA => Acetoacetyl-CoA. 2 Acetyl-CoA <=> CoA + Acetoacetyl-CoA (R00238, EC 2.3.1.9). Catalysed by acetyl-CoA C-acetyltransferase: ACAT1 (109302220), ACAT2 (109304477).
  Acetyl-CoA => Malonyl-CoA. ATP + Acetyl-CoA + HCO3- <=> ADP + Orthophosphate + Malonyl-CoA (R00742, EC 6.4.1.2). Catalysed by acetyl-CoA carboxylase / biotin carboxylase 2: ACACB (109290535); acetyl-CoA carboxylase / biotin carboxylase 1: ACACA (109293257).
  (R)-Lactate => Pyruvate. (R)-Lactate + 2 Ferricytochrome c <=> Pyruvate + 2 Ferrocytochrome c + 2 H+ (R00197, EC 1.1.2.4). Catalysed by D-lactate dehydrogenase (cytochrome): LDHD (109289658).
  Phosphoenolpyruvate => Pyruvate. Nucleoside triphosphate + Pyruvate <=> NDP + Phosphoenolpyruvate (R02320, EC 2.7.1.40). Catalysed by pyruvate kinase: PKM; pyruvate kinase isozymes R/L: PKLR.
  Oxaloacetate <=> Phosphoenolpyruvate. GTP + Oxaloacetate <=> GDP + Phosphoenolpyruvate + CO2 (R00431, EC 4.1.1.32). Catalysed by phosphoenolpyruvate carboxykinase (GTP): PCK1 (109292647).
  Oxaloacetate <=> Phosphoenolpyruvate. ITP + Oxaloacetate <=> IDP + Phosphoenolpyruvate + CO2 (R00726, EC 4.1.1.32). Catalysed by phosphoenolpyruvate carboxykinase (GTP): PCK1.
  (S)-Malate <=> Fumarate. (S)-Malate <=> Fumarate + H2O (R01082, EC 4.2.1.2). Catalysed by fumarate hydratase, class II: FH (109291962).
  (S)-Lactate <=> Pyruvate. (S)-Lactate + NAD+ <=> Pyruvate + NADH + H+ (R00703, EC 1.1.1.27). Catalysed by L-lactate dehydrogenase: LDHB (109296303), 109299148.
  Ethanol <=> Acetaldehyde. Ethanol + NADP+ <=> Acetaldehyde + NADPH + H+ (R00746, EC 1.1.1.2). Catalysed by alcohol dehydrogenase (NADP+): AKR1A1 (109286718).
  Acetaldehyde <=> Acetate. Acetaldehyde + NAD+ + H2O <=> Acetate + NADH + H+ (R00710, EC 1.2.1.3). Catalysed by aldehyde dehydrogenase (NAD+): ALDH2 (109290562), ALDH3A2 (109293320); aldehyde dehydrogenase family 9 member A1: ALDH9A1 (109305349); aldehyde dehydrogenase family 7 member A1: ALDH7A1 (109297204).
  Ethanol <=> Acetaldehyde. Ethanol + NAD+ <=> Acetaldehyde + NADH + H+ (R00754, EC 1.1.1.1). Catalysed by S-(hydroxymethyl)glutathione dehydrogenase / alcohol dehydrogenase: 109304023.
  (R)-S-Lactoylglutathione => (R)-Lactate. (R)-S-Lactoylglutathione + H2O <=> Glutathione + (R)-Lactate (R01736, EC 3.1.2.6). Catalysed by hydroxyacylglutathione hydrolase: HAGH (109294388).
  (R)-Lactaldehyde <=> Methylglyoxal. (R)-Lactaldehyde + NAD+ <=> Methylglyoxal + NADH + H+ (R02527, EC 1.1.1.79). Catalysed by glyoxylate/hydroxypyruvate reductase: 109297176, GRHPR (109297177).
  (R)-S-Lactoylglutathione <=> Methylglyoxal. (R)-S-Lactoylglutathione <=> Glutathione + Methylglyoxal (R02530, EC 4.4.1.5). Catalysed by lactoylglutathione lyase: GLO1 (109304625).

Other genes on the map:
  PDHX (109298961): pyruvate dehydrogenase protein X component, mitochondrial [K13997]

Modules complete in this genome:
  Pyruvate oxidation, pyruvate => acetyl-CoA (M00307)
